L-threonine degradation via oxydo-reductase pathway in Paraburkholderia tuberum

Class: Amino-acid degradation. Proteins placed by automatic annotation (unreviewed entries).

Sub-pathway: glycine from L-threonine
Step 1 of 2: L-threonine 3-dehydrogenase (EC 1.1.1.103). Genes: tdh (SAMN05445850_5264, A0A1H1JN57)
  L-threonine + NAD(+) = (2S)-2-amino-3-oxobutanoate + NADH + H(+) [RHEA:13161]
Step 2 of 2: glycine C-acetyltransferase (EC 2.3.1.29). Genes: kbl (SAMN05445850_5263, A0A1H1JN79)
  glycine + acetyl-CoA = (2S)-2-amino-3-oxobutanoate + CoA [RHEA:20736]
